EMBL GEMs Oligella ureolytica DSM 18253: Pentose phosphate pathway
Organism: Oligella ureolytica DSM 18253
7 reactions and 6 genes.
The model file names no subsystems; reactions are grouped by the subsystem or pathway that their identifiers have in BiGG, VMH, KEGG or MetaCyc, so a group may be only a fragment of its pathway.

reaction | equation | compartment | EC | gene rule | PMID
Sedoheptulose 1,7-bisphosphate D-glyceraldehyde-3-phosphate-lyase | Sedoheptulose 1,7-bisphosphate ⇌ Dihydroxyacetone phosphate + D-Erythrose 4-phosphate | cytosol | 4.1.2.13 | WP_018573918.1 | -
Transaldolase | Glyceraldehyde 3-phosphate + Sedoheptulose 7-phosphate ⇌ D-Erythrose 4-phosphate + D-Fructose 6-phosphate | cytosol | 2.2.1.2 | WP_018573216.1 | -
Transketolase | D-Erythrose 4-phosphate + D-Xylulose 5-phosphate ⇌ D-Fructose 6-phosphate + Glyceraldehyde 3-phosphate | cytosol | 2.2.1.1 | WP_051077688.1 | -
Transketolase | Alpha-D-Ribose 5-phosphate + D-Xylulose 5-phosphate ⇌ Glyceraldehyde 3-phosphate + Sedoheptulose 7-phosphate | cytosol | 2.2.1.1 | WP_051077688.1 | -
Glucose 6 phosphate isomerase | D-Glucose 6-phosphate ⇌ Beta D glucose 6 phosphate | cytosol | 5.3.1.9 | WP_018575109.1 | -
Ribose-5-phosphate isomerase | Alpha-D-Ribose 5-phosphate ⇌ D-Ribulose 5-phosphate | cytosol | 5.3.1.6 | WP_018573416.1 | -
Ribulose 5-phosphate 3-epimerase | D-Ribulose 5-phosphate ⇌ D-Xylulose 5-phosphate | cytosol | 5.1.3.1 | WP_018575130.1 | -